A KEGG organism pathway
Organism: Thomasclavelia spiroformis (Prokaryotes > Bacteria > other Bacillota > Thomasclavelia)
Genes are placed on KEGG's reference pathway by orthology. The organism may not use every step.

## Reaction sequence 1 (genes listed for only part of it)
1. CO2 + D-Ribulose 1,5-bisphosphate => 3-Phospho-D-glycerate. Reaction R00024. No gene is listed for this step.
2. 3-Phospho-D-glycerate => 3-Phospho-D-glyceroyl phosphate. ATP + 3-Phospho-D-glycerate <=> ADP + 3-Phospho-D-glyceroyl phosphate (R01512, EC 2.7.2.3). Catalysed by phosphoglycerate kinase: NQ543_11580.
3. 3-Phospho-D-glyceroyl phosphate => D-Glyceraldehyde 3-phosphate. D-Glyceraldehyde 3-phosphate + Orthophosphate + NAD+ <=> 3-Phospho-D-glyceroyl phosphate + NADH + H+ (R01061, EC 1.2.1.12). Catalysed by glyceraldehyde 3-phosphate dehydrogenase (phosphorylating): gap (NQ543_01205).
4. D-Glyceraldehyde 3-phosphate <=> Glycerone phosphate (R01015, EC 5.3.1.1). Catalysed by triosephosphate isomerase (TIM): tpiA (NQ543_11575).
5. D-Glyceraldehyde 3-phosphate + Glycerone phosphate => D-Fructose 1,6-bisphosphate. D-Fructose 1,6-bisphosphate <=> Glycerone phosphate + D-Glyceraldehyde 3-phosphate (R01068, EC 4.1.2.13). Catalysed by fructose-bisphosphate aldolase, class II: fba (NQ543_00910).
6. D-Fructose 1,6-bisphosphate => D-Fructose 6-phosphate. Reaction R00762. No gene is listed for this step.
7. D-Fructose 6-phosphate + D-Glyceraldehyde 3-phosphate <=> D-Erythrose 4-phosphate + D-Xylulose 5-phosphate (R01067, EC 2.2.1.1). Catalysed by transketolase: tkt (NQ543_06020).
8. D-Erythrose 4-phosphate + Glycerone phosphate => Sedoheptulose 1,7-bisphosphate. Sedoheptulose 1,7-bisphosphate <=> Glycerone phosphate + D-Erythrose 4-phosphate (R01829, EC 4.1.2.13). Catalysed by fructose-bisphosphate aldolase, class II: fba.
9. From the product of step 7: D-Erythrose 4-phosphate + D-Fructose 6-phosphate => Sedoheptulose 7-phosphate + D-Glyceraldehyde 3-phosphate. Reaction R08575. No gene is listed for this step.
10. From the product of step 8: Sedoheptulose 1,7-bisphosphate => Sedoheptulose 7-phosphate. Reaction R01845. No gene is listed for this step.
11. Sedoheptulose 7-phosphate + D-Glyceraldehyde 3-phosphate <=> D-Ribose 5-phosphate + D-Xylulose 5-phosphate (R01641, EC 2.2.1.1). Catalysed by transketolase: tkt.
12. D-Ribose 5-phosphate <=> D-Ribulose 5-phosphate (R01056, EC 5.3.1.6). Catalysed by ribose 5-phosphate isomerase A: rpiA (NQ543_02025); ribose 5-phosphate isomerase B: rpiB (NQ543_00340).
13. From the product of step 11: D-Xylulose 5-phosphate => D-Ribulose 5-phosphate. D-Ribulose 5-phosphate <=> D-Xylulose 5-phosphate (R01529, EC 5.1.3.1). Catalysed by ribulose-phosphate 3-epimerase: rpe (NQ543_01745).
14. D-Ribulose 5-phosphate => D-Ribulose 1,5-bisphosphate. Reaction R01523. No gene is listed for this step.

Name of this pathway: Carbon fixation in photosynthetic organisms - Thomasclavelia spiroformis
KEGG pathway tsf00710
Class: Metabolism > Energy metabolism
